A KEGG organism pathway
Organism: Chondromyces crocatus (Prokaryotes > Bacteria > Myxococcota > Chondromyces)
Genes are placed on KEGG's reference pathway by orthology. The organism may not use every step.

[Reactions]
* Squalene <=> Diploptene (R07322, EC 5.4.99.17). Catalysed by squalene-hopene/tetraprenyl-beta-curcumene cyclase: CMC5_070180.
* Squalene => Diplopterol. Squalene + H2O <=> Diplopterol (R07323, EC 4.2.1.129). Catalysed by squalene-hopene/tetraprenyl-beta-curcumene cyclase: CMC5_070180.
* trans,trans-Farnesyl diphosphate => (1E,4S,5E,7R)-Germacra-1(10),5-dien-11-ol. trans,trans-Farnesyl diphosphate + H2O <=> (1E,4S,5E,7R)-Germacra-1(10),5-dien-11-ol + Diphosphate (R07647, EC 4.2.3.22). Catalysed by germacradienol/geosmin synthase: CMC5_068260.
* (1E,4S,5E,7R)-Germacra-1(10),5-dien-11-ol => Geosmin. (1E,4S,5E,7R)-Germacra-1(10),5-dien-11-ol + H2O <=> Geosmin + Acetone (R09487, EC 4.1.99.16). Catalysed by germacradienol/geosmin synthase: CMC5_068260.
* trans,trans-Farnesyl diphosphate => (-)-Germacrene D. trans,trans-Farnesyl diphosphate <=> (-)-Germacrene D + Diphosphate (R07648, EC 4.2.3.75). Catalysed by germacradienol/geosmin synthase: CMC5_068260.

Name of this pathway: Sesquiterpenoid and triterpenoid biosynthesis - Chondromyces crocatus
KEGG pathway ccro00909
Class: Metabolism > Metabolism of terpenoids and polyketides
